A KEGG organism pathway
Organism: Mycoplasmoides genitalium G37 (Prokaryotes > Bacteria > Mycoplasmatota > Mycoplasmoides)
The steps and any description are KEGG's general ones. This genome's genes are matched to them by orthology.

Genes:
- MG_277: membrane protein, putative [K12257]
- MG_055: preprotein translocase, SecE subunit [K03073]
- MG_476: Hypothetical protein [K03075]
- secY (MG_170): preprotein translocase, SecY subunit [K03076]
- MG_464: membrane protein, putative [K03217]
- secA (MG_072): preprotein translocase, SecA subunit [K03070; EC 7.4.2.8]
- ftsY (MG_297): signal recognition particle-docking protein FtsY [K03110]
- ffh (MG_048): signal recognition particle protein [K03106; EC 3.6.5.4]

Name of this pathway: Bacterial secretion system - Mycoplasmoides genitalium G37
KEGG pathway mge03070
Class: Environmental Information Processing > Membrane transport
